XMP biosynthesis via de novo pathway in Aequorivita soesokkakensis

Class: Purine metabolism. Proteins placed by automatic annotation (unreviewed entries).

Sub-pathway: XMP from IMP
Step 1 of 1: IMP dehydrogenase (EC 1.1.1.205). Genes: guaB (A7A78_06325, A0A1A9LAU3)
  IMP + NAD(+) + H2O = XMP + NADH + H(+) [RHEA:11708]
